Terpenoid backbone biosynthesis - Candidatus Thiothrix putei
KEGG pathway tput00900
Organism: Candidatus Thiothrix putei (Prokaryotes > Bacteria > other Gammaproteobacteria > Thiothrix)
The steps and any description are KEGG's general ones. This genome's genes are matched to them by orthology.
Only part of this genome's gene assignments is listed here.
Class: Metabolism > Metabolism of terpenoids and polyketides

Terpenoids, also known as isoprenoids, are a large class of natural products consisting of isoprene (C5) units. There are two biosynthetic pathways, the mevalonate pathway and the non-mevalonate pathway or the MEP/DOXP pathway, for the terpenoid building blocks: isopentenyl diphosphate (IPP) and dimethylallyl diphosphate (DMAPP). The action of prenyltransferases then generates higher-order building blocks: geranyl diphosphate (GPP), farsenyl diphosphate (FPP), and geranylgeranyl diphosphate (GGPP), which are the precursors of monoterpenoids (C10), sesquiterpenoids (C15), and diterpenoids (C20), respectively. Condensation of these building blocks gives rise to the precursors of sterols (C30) and carotenoids (C40). The MEP/DOXP pathway is absent in higher animals and fungi, but in green plants the MEP/DOXP and mevalonate pathways co-exist in separate cellular compartments. The MEP/DOXP pathway, operating in the plastids, is responsible for the formation of essential oil monoterpenes and linalyl acetate, some sesquiterpenes, diterpenes, and carotenoids and phytol. The mevalonate pathway, operating in the cytosol, gives rise to triterpenes, sterols, and most sesquiterpenes.

C5 isoprenoid biosynthesis, non-mevalonate pathway (module M00096, complete in this genome)
1. D-Glyceraldehyde 3-phosphate + Pyruvate <=> 1-Deoxy-D-xylulose 5-phosphate. Pyruvate + D-Glyceraldehyde 3-phosphate <=> 1-Deoxy-D-xylulose 5-phosphate + CO2 (R05636, EC 2.2.1.7). Catalysed by 1-deoxy-D-xylulose-5-phosphate synthase: dxs (QJT81_18440).
2. 1-Deoxy-D-xylulose 5-phosphate => 2-C-Methyl-D-erythritol 4-phosphate. 2-C-Methyl-D-erythritol 4-phosphate + NADP+ <=> 1-Deoxy-D-xylulose 5-phosphate + NADPH + H+ (R05688, EC 1.1.1.267). Catalysed by 1-deoxy-D-xylulose-5-phosphate reductoisomerase: ispC (QJT81_10060).
3. 2-C-Methyl-D-erythritol 4-phosphate => 4-(Cytidine 5'-diphospho)-2-C-methyl-D-erythritol. 2-C-Methyl-D-erythritol 4-phosphate + CTP <=> 4-(Cytidine 5'-diphospho)-2-C-methyl-D-erythritol + Diphosphate (R05633, EC 2.7.7.60). Catalysed by 2-C-methyl-D-erythritol 4-phosphate cytidylyltransferase: ispD (QJT81_07860).
4. 4-(Cytidine 5'-diphospho)-2-C-methyl-D-erythritol => 2-Phospho-4-(cytidine 5'-diphospho)-2-C-methyl-D-erythritol. 4-(Cytidine 5'-diphospho)-2-C-methyl-D-erythritol + ATP <=> 2-Phospho-4-(cytidine 5'-diphospho)-2-C-methyl-D-erythritol + ADP (R05634, EC 2.7.1.148). Catalysed by 4-diphosphocytidyl-2-C-methyl-D-erythritol kinase: ispE (QJT81_14485).
5. 2-Phospho-4-(cytidine 5'-diphospho)-2-C-methyl-D-erythritol => 2-C-Methyl-D-erythritol 2,4-cyclodiphosphate. 2-Phospho-4-(cytidine 5'-diphospho)-2-C-methyl-D-erythritol <=> 2-C-Methyl-D-erythritol 2,4-cyclodiphosphate + CMP (R05637, EC 4.6.1.12). Catalysed by 2-C-methyl-D-erythritol 2,4-cyclodiphosphate synthase: ispF (QJT81_16120).
6. 2-C-Methyl-D-erythritol 2,4-cyclodiphosphate => 1-Hydroxy-2-methyl-2-butenyl 4-diphosphate. 2-C-Methyl-D-erythritol 2,4-cyclodiphosphate + 2 Reduced ferredoxin <=> 1-Hydroxy-2-methyl-2-butenyl 4-diphosphate + H2O + 2 Oxidized ferredoxin (R08689, EC 1.17.7.1). Catalysed by (E)-4-hydroxy-3-methylbut-2-enyl-diphosphate synthase: ispG (QJT81_05790). Alternatively: 1-Hydroxy-2-methyl-2-butenyl 4-diphosphate + H2O + Oxidized flavodoxin <=> 2-C-Methyl-D-erythritol 2,4-cyclodiphosphate + Reduced flavodoxin (R10859, EC 1.17.7.3). Catalysed by (E)-4-hydroxy-3-methylbut-2-enyl-diphosphate synthase: ispG.
7. 1-Hydroxy-2-methyl-2-butenyl 4-diphosphate => Isopentenyl diphosphate. 1-Hydroxy-2-methyl-2-butenyl 4-diphosphate + 2 Reduced ferredoxin + 2 H+ <=> Isopentenyl diphosphate + 2 Oxidized ferredoxin + H2O (R05884, EC 1.17.7.4). Catalysed by 4-hydroxy-3-methylbut-2-en-1-yl diphosphate reductase: ispH (QJT81_00685).
8. Isopentenyl diphosphate <=> Dimethylallyl diphosphate (R01123, EC 5.3.3.2). Catalysed by isopentenyl-diphosphate Delta-isomerase: idi (QJT81_04715).

C10-C20 isoprenoid biosynthesis, bacteria (module M00364, complete in this genome)
1. Dimethylallyl diphosphate + Isopentenyl diphosphate => Geranyl diphosphate. Dimethylallyl diphosphate + Isopentenyl diphosphate <=> Diphosphate + Geranyl diphosphate (R01658, EC 2.5.1.1). Catalysed by geranylgeranyl diphosphate synthase, type II: ispA (QJT81_18445).
2. Geranyl diphosphate + Isopentenyl diphosphate => trans,trans-Farnesyl diphosphate. Geranyl diphosphate + Isopentenyl diphosphate <=> Diphosphate + trans,trans-Farnesyl diphosphate (R02003, EC 2.5.1.10). Catalysed by geranylgeranyl diphosphate synthase, type II: ispA.
3. trans,trans-Farnesyl diphosphate + Isopentenyl diphosphate => Geranylgeranyl diphosphate. trans,trans-Farnesyl diphosphate + Isopentenyl diphosphate <=> Diphosphate + Geranylgeranyl diphosphate (R02061, EC 2.5.1.29). Catalysed by geranylgeranyl diphosphate synthase, type II: ispA.

Further reactions
- Acetyl-CoA <=> Acetoacetyl-CoA. 2 Acetyl-CoA <=> CoA + Acetoacetyl-CoA (R00238, EC 2.3.1.9). Catalysed by acetyl-CoA C-acetyltransferase: QJT81_18035.
- 1-Hydroxy-2-methyl-2-butenyl 4-diphosphate => Dimethylallyl diphosphate. Dimethylallyl diphosphate + 2 Oxidized ferredoxin + H2O <=> 1-Hydroxy-2-methyl-2-butenyl 4-diphosphate + 2 Reduced ferredoxin + 2 H+ (R08210, EC 1.17.7.4). Catalysed by 4-hydroxy-3-methylbut-2-en-1-yl diphosphate reductase: ispH.
- trans,trans-Farnesyl diphosphate => di-trans,poly-cis-Undecaprenyl diphosphate. trans,trans-Farnesyl diphosphate + 8 Isopentenyl diphosphate <=> di-trans,poly-cis-Undecaprenyl diphosphate + 8 Diphosphate (R06447, EC 2.5.1.31). Catalysed by undecaprenyl diphosphate synthase: uppS (QJT81_10050).
- trans,trans-Farnesyl diphosphate => all-trans-Octaprenyl diphosphate. trans,trans-Farnesyl diphosphate + 5 Isopentenyl diphosphate <=> all-trans-Octaprenyl diphosphate + 5 Diphosphate (R09248, EC 2.5.1.90). Catalysed by octaprenyl-diphosphate synthase: ispB (QJT81_01470).

Modules complete in this genome
- C10-C20 isoprenoid biosynthesis, bacteria (M00364)
- C5 isoprenoid biosynthesis, non-mevalonate pathway (M00096)
